A KEGG organism pathway
Organism: Methylacidiphilum caldifontis (Prokaryotes > Bacteria > Verrucomicrobiota > Methylacidiphilum)
Derived from the reference map by orthology, which does not show that the pathway is active here.

## Reactions
- Acyl-carrier protein + Long-chain fatty acid <=> Long-chain acyl-[acyl-carrier protein]. ATP + Long-chain fatty acid + Acyl-carrier protein <=> AMP + Diphosphate + Long-chain acyl-[acyl-carrier protein] (R01406, EC 6.2.1.20). Catalysed by acyl-[acyl-carrier-protein]-phospholipid O-acyltransferase / long-chain-fatty-acid--[acyl-carrier-protein] ligase: IT6_08720.
- Primary alcohol <=> Aldehyde. Primary alcohol + NAD+ <=> Aldehyde + NADH + H+ (R00623, EC 1.1.1.1). Catalysed by alcohol dehydrogenase, propanol-preferring: IT6_07540, IT6_08300.
- Oxidized rubredoxin => Reduced rubredoxin. 2 Reduced rubredoxin + NAD+ + H+ <=> 2 Oxidized rubredoxin + NADH (R02000, EC 1.18.1.3). Catalysed by 3-phenylpropionate/trans-cinnamate dioxygenase ferredoxin reductase component: IT6_00425.

The pathway described above: Fatty acid degradation - Methylacidiphilum caldifontis
KEGG pathway mcao00071
Class: Metabolism > Lipid metabolism
